Arginine and proline metabolism - Streptomyces tubbatahanensis
KEGG pathway stub00330
Organism: Streptomyces tubbatahanensis (Prokaryotes > Bacteria > Actinomycetota > Streptomyces)
The steps and any description are KEGG's general ones. This genome's genes are matched to them by orthology.
Class: Metabolism > Amino acid metabolism

## Proline metabolism (module M00972, complete in this genome)
1. L-Ornithine <=> L-Glutamate 5-semialdehyde. L-Ornithine + 2-Oxoglutarate <=> L-Glutamate 5-semialdehyde + L-Glutamate (R00667, EC 2.6.1.13). Catalysed by ornithine--oxo-acid transaminase: MMF93_28880, rocD (MMF93_20445).
2. L-Glutamate 5-semialdehyde <=> (S)-1-Pyrroline-5-carboxylate. L-Glutamate 5-semialdehyde <=> (S)-1-Pyrroline-5-carboxylate + H2O (R03314). Non-enzymatic.
3. (S)-1-Pyrroline-5-carboxylate <=> L-Proline. L-Proline + NAD+ <=> (S)-1-Pyrroline-5-carboxylate + NADH + H+ (R01248, EC 1.5.1.2). Catalysed by pyrroline-5-carboxylate reductase: MMF93_09185, proC (MMF93_18775). Alternatively: L-Proline + NADP+ <=> (S)-1-Pyrroline-5-carboxylate + NADPH + H+ (R01251, EC 1.5.1.2). Catalysed by pyrroline-5-carboxylate reductase: MMF93_09185, proC.
4. L-Proline => (S)-1-Pyrroline-5-carboxylate. L-Proline + Quinone <=> (S)-1-Pyrroline-5-carboxylate + Hydroquinone (R01253, EC 1.5.5.2). Catalysed by proline dehydrogenase: MMF93_24085.

## Proline biosynthesis, glutamate => proline (module M00015, complete in this genome)
1. L-Glutamate => L-Glutamyl 5-phosphate. ATP + L-Glutamate <=> ADP + L-Glutamyl 5-phosphate (R00239, EC 2.7.2.11). Catalysed by glutamate 5-kinase: proB (MMF93_11065).
2. L-Glutamyl 5-phosphate => L-Glutamate 5-semialdehyde. L-Glutamate 5-semialdehyde + Orthophosphate + NADP+ <=> L-Glutamyl 5-phosphate + NADPH + H+ (R03313, EC 1.2.1.41). Catalysed by glutamate-5-semialdehyde dehydrogenase: MMF93_11055.
3. L-Glutamate 5-semialdehyde <=> (S)-1-Pyrroline-5-carboxylate. L-Glutamate 5-semialdehyde <=> (S)-1-Pyrroline-5-carboxylate + H2O (R03314). Non-enzymatic.
4. (S)-1-Pyrroline-5-carboxylate <=> L-Proline. Reaction R01251 (MMF93_09185, proC), as in step 3 of module M00972.

## Polyamine biosynthesis, arginine => ornithine => putrescine (module M00134, partly present)
1. L-Arginine => L-Ornithine. L-Arginine + H2O <=> L-Ornithine + Urea (R00551, EC 3.5.3.1). Catalysed by arginase: MMF93_27420. Alternatively: L-Arginine + 2 H2O <=> L-Ornithine + CO2 + 2 Ammonia (R13308, EC 3.5.3.27). Catalysed by arginine dihydrolase: MMF93_09750.
2. L-Ornithine => Putrescine. Reaction R00670. No gene is listed for this step.

## Polyamine biosynthesis, arginine => agmatine => putrescine => spermidine (module M00133, partly present)
1. L-Arginine => Agmatine. L-Arginine <=> Agmatine + CO2 (R00566, EC 4.1.1.19). Catalysed by arginine decarboxylase: MMF93_30015.
2. Agmatine => Putrescine. Reaction R01157. No gene is listed for this step.
3. New starting compound: S-Adenosyl-L-methionine => S-Adenosylmethioninamine. Reaction R00178. No gene is listed for this step.
4. S-Adenosylmethioninamine + Putrescine => Spermidine. S-Adenosylmethioninamine + Putrescine <=> 5'-Methylthioadenosine + Spermidine (R01920, EC 2.5.1.16). Catalysed by spermidine synthase: MMF93_17420.

## GABA biosynthesis, eukaryotes, putrescine => GABA (module M00135, partly present)
1. Putrescine => N-Acetylputrescine. Reaction R01156. No gene is listed for this step.
2. N-Acetylputrescine => N4-Acetylaminobutanal. N-Acetylputrescine + H2O + Oxygen <=> N4-Acetylaminobutanal + Ammonia + Hydrogen peroxide (R04025, EC 1.4.3.4). Catalysed by monoamine oxidase: MMF93_03645.
3. N4-Acetylaminobutanal => 4-Acetamidobutanoate. N4-Acetylaminobutanal + NAD+ + H2O <=> 4-Acetamidobutanoate + NADH + H+ (R05050, EC 1.2.1.3). Catalysed by aldehyde dehydrogenase (NAD+): MMF93_06640, MMF93_10115, MMF93_18480, MMF93_20855.
4. 4-Acetamidobutanoate => 4-Aminobutanoate. Reaction R01987. No gene is listed for this step.

## Further reactions
- L-Glutamate 5-semialdehyde => L-Glutamate. L-Glutamate 5-semialdehyde + NADP+ + H2O <=> L-Glutamate + NADPH + H+ (R13148, EC 1.2.1.88). Catalysed by 1-pyrroline-5-carboxylate dehydrogenase: pruA (MMF93_24090).
- 4-Guanidinobutanamide => 4-Guanidinobutanoate. 4-Guanidinobutanamide + H2O <=> 4-Guanidinobutanoate + Ammonia (R03180, EC 3.5.1.4). Catalysed by amidase: MMF93_31625, MMF93_00970, MMF93_02315, MMF93_20625.
- Agmatine => N-Carbamoylputrescine. Agmatine + H2O <=> N-Carbamoylputrescine + Ammonia (R01416, EC 3.5.3.12). Catalysed by agmatine deiminase: MMF93_24120.
- 4-Aminobutyraldehyde => 4-Aminobutanoate. 4-Aminobutyraldehyde + NADP+ + H2O <=> 4-Aminobutanoate + NADPH + H+ (R01986, EC 1.2.1.3). Catalysed by aldehyde dehydrogenase (NAD+): MMF93_06640, MMF93_10115, MMF93_18480, MMF93_20855.
- 4-Aminobutyraldehyde => 4-Aminobutanoate. 4-Aminobutyraldehyde + NAD+ + H2O <=> 4-Aminobutanoate + NADH + H+ (R02549, EC 1.2.1.3). Catalysed by aldehyde dehydrogenase (NAD+): MMF93_06640, MMF93_10115, MMF93_18480, MMF93_20855.
- Creatinine => N-Methylhydantoin. Creatinine + H2O <=> N-Methylhydantoin + Ammonia (R02922, EC 3.5.4.21). Catalysed by cytosine/creatinine deaminase: MMF93_19545.
- N-Methylhydantoin <=> N-Carbamoylsarcosine. ATP + N-Methylhydantoin + 2 H2O <=> ADP + Orthophosphate + N-Carbamoylsarcosine (R03187, EC 3.5.2.14). Catalysed by N-methylhydantoinase A: MMF93_04640; N-methylhydantoinase B: MMF93_04635.
- L-Glutamate 5-semialdehyde => L-Glutamate. L-Glutamate 5-semialdehyde + NAD+ + H2O <=> L-Glutamate + NADH + H+ (R00245, EC 1.2.1.88). Catalysed by 1-pyrroline-5-carboxylate dehydrogenase: pruA.
- (S)-1-Pyrroline-5-carboxylate => L-Glutamate. (S)-1-Pyrroline-5-carboxylate + NAD+ + 2 H2O <=> L-Glutamate + NADH + H+ (R00707, EC 1.2.1.88). Catalysed by 1-pyrroline-5-carboxylate dehydrogenase: pruA.
- L-1-Pyrroline-3-hydroxy-5-carboxylate => Hydroxyproline. Hydroxyproline + NAD+ <=> L-1-Pyrroline-3-hydroxy-5-carboxylate + NADH + H+ (R03291, EC 1.5.1.2). Catalysed by pyrroline-5-carboxylate reductase: MMF93_09185, proC.
- L-1-Pyrroline-3-hydroxy-5-carboxylate => Hydroxyproline. Hydroxyproline + NADP+ <=> L-1-Pyrroline-3-hydroxy-5-carboxylate + NADPH + H+ (R03293, EC 1.5.1.2). Catalysed by pyrroline-5-carboxylate reductase: MMF93_09185, proC.
- L-4-Hydroxyglutamate semialdehyde => L-erythro-4-Hydroxyglutamate. L-erythro-4-Hydroxyglutamate + NADH + H+ <=> L-4-Hydroxyglutamate semialdehyde + NAD+ + H2O (R05051, EC 1.2.1.88). Catalysed by 1-pyrroline-5-carboxylate dehydrogenase: pruA.
- L-erythro-4-Hydroxyglutamate => (4R)-4-Hydroxy-2-oxoglutarate. L-erythro-4-Hydroxyglutamate + 2-Oxoglutarate <=> (4R)-4-Hydroxy-2-oxoglutarate + L-Glutamate (R05052, EC 2.6.1.1). Catalysed by aspartate aminotransferase: MMF93_19595.
- L-1-Pyrroline-3-hydroxy-5-carboxylate => L-erythro-4-Hydroxyglutamate. L-1-Pyrroline-3-hydroxy-5-carboxylate + NAD+ + 2 H2O <=> L-erythro-4-Hydroxyglutamate + NADH + H+ (R04444, EC 1.2.1.88). Catalysed by 1-pyrroline-5-carboxylate dehydrogenase: pruA.
- L-1-Pyrroline-3-hydroxy-5-carboxylate => L-erythro-4-Hydroxyglutamate. L-1-Pyrroline-3-hydroxy-5-carboxylate + NADP+ + 2 H2O <=> L-erythro-4-Hydroxyglutamate + NADPH + H+ (R04445, EC 1.2.1.88). Catalysed by 1-pyrroline-5-carboxylate dehydrogenase: pruA.
- L-Proline <=> D-Proline (R01255, EC 5.1.1.4). Catalysed by proline racemase: MMF93_08085.
- D-Proline => 1-Pyrroline-2-carboxylate. D-Proline + Oxygen <=> 1-Pyrroline-2-carboxylate + Hydrogen peroxide (R02894, EC 1.4.3.3). Catalysed by D-amino-acid oxidase: MMF93_28710.
- Peptide => L-Proline. Peptide + H2O <=> L-Proline + Peptide (R00135, EC 3.4.11.5). Catalysed by proline iminopeptidase: MMF93_30420.

## Other genes on the map
- speB (MMF93_11965): agmatinase [K25365; EC 3.5.3.7, 3.5.3.10]

## Modules complete in this genome
- Proline biosynthesis, glutamate => proline (M00015)
- Proline degradation, proline => glutamate (M00970)
- Proline metabolism (M00972)
